Organism: Pseudoalteromonas phenolica. Proteins placed by automatic annotation (unreviewed entries).

Sub-pathway: 5-phospho-alpha-D-ribose 1-diphosphate from D-ribose 5-phosphate (route I)
Step 1 of 1: ribose-phosphate diphosphokinase (EC 2.7.6.1). Genes: prs (PP2015_2639, A0A0S2K3Q4)
  D-ribose 5-phosphate + ATP = 5-phospho-alpha-D-ribose 1-diphosphate + AMP + H(+) [RHEA:15609]

Not placed at a step:
Member: phosphopentomutase (EC 5.4.2.7). Genes: deoB (PP2015_3928, A0A0S2K7M7)
  alpha-D-ribose 1-phosphate = D-ribose 5-phosphate [RHEA:18793]
  2-deoxy-alpha-D-ribose 1-phosphate = 2-deoxy-D-ribose 5-phosphate [RHEA:27658]

Pathway: 5-phospho-alpha-D-ribose 1-diphosphate biosynthesis (metabolic intermediate biosynthesis) in Pseudoalteromonas phenolica.
